N-acetylmuramate degradation in Rothia koreensis

Class: Amino-sugar metabolism. Proteins placed by automatic annotation (unreviewed entries).

Member: N-acetylmuramic acid 6-phosphate etherase (EC 4.2.1.126). Genes: murQ (GMA10_04220, A0A7K1LGV5)
  N-acetyl-D-muramate 6-phosphate + H2O = N-acetyl-D-glucosamine 6-phosphate + (R)-lactate [RHEA:26410]
